Glycine cleavage in Gloeocapsa PCC 7428

Genome GCF_000317555.1 (Cyanobacteriota); 5 of 5 orthologous groups present.

- GcvP1, Glycine cleavage system protein P (pyridoxal-binding), N-terminal domain (COG0403; EC 1.4.4.2): GLO7428_RS17945 (WP_255348396.1, 965 aa)
  N(6)-[(R)-lipoyl]-L-lysyl-[glycine-cleavage complex H protein] + glycine + H(+) = N(6)-[(R)-S(8)-aminomethyldihydrolipoyl]-L-lysyl-[glycine-cleavage complex H protein] + CO2
- GcvP2, Glycine cleavage system protein P (pyridoxal-binding), C-terminal domain (COG1003; EC 1.4.4.2): GLO7428_RS17945 (WP_255348396.1, 965 aa)
  N(6)-[(R)-lipoyl]-L-lysyl-[glycine-cleavage complex H protein] + glycine + H(+) = N(6)-[(R)-S(8)-aminomethyldihydrolipoyl]-L-lysyl-[glycine-cleavage complex H protein] + CO2
- GcvT, Glycine cleavage system protein T (aminomethyltransferase) (COG0404; EC 2.1.2.10): GLO7428_RS17955 (WP_196797629.1, 369 aa)
  N(6)-[(R)-S(8)-aminomethyldihydrolipoyl]-L-lysyl-[protein] + (6S)-5,6,7,8-tetrahydrofolate = N(6)-[(R)-dihydrolipoyl]-L-lysyl-[protein] + (6R)-5,10-methylene-5,6,7,8-tetrahydrofolate + NH4(+)
- GcvH, Glycine cleavage system protein H (lipoate-binding) (COG0509): GLO7428_RS17950 (WP_015189991.1, 129 aa)
- Lpd, Dihydrolipoyl dehydrogenase (COG1249; EC 1.8.1.4): GLO7428_RS07505 (WP_015187965.1, 448 aa), GLO7428_RS07510 (WP_015187966.1, 457 aa), GLO7428_RS13555 (WP_015189123.1, 468 aa), GLO7428_RS15660 (WP_015189545.1, 477 aa), GLO7428_RS16280 (WP_015189671.1, 485 aa), GLO7428_RS24740 (WP_015328535.1, 447 aa)
  N(6)-[(R)-dihydrolipoyl]-L-lysyl-[protein] + NAD(+) = N(6)-[(R)-lipoyl]-L-lysyl-[protein] + NADH + H(+)
